# Matn1
Organism: Mus musculus (translated from human by orthology)
Evidence: text mining, prediction, high-throughput screens or automatic expansion of pathway diagrams; not curated as such by hand
Identifier: P51942
Protein name: Matrilin-1

Text-mined or predicted regulation:
Ar (Androgen receptor) regulates transcription of Matn1 [HTRIdb, PAZAR, DoRothEA confidence D; PMID 20610535]
Hbp1 induces transcription of Matn1 [ExTRI; PMID 23860260]
Sox17 induces transcription of Matn1 [ExTRI; PMID 23860260]
Tp53 (Cellular tumor antigen p53) regulates transcription of Matn1 [PAZAR, DoRothEA confidence D; PMID 21394211]
Transcription factors without a cited paper, each regulates transcription of Matn1: Cebpa, Ctcf, E2f1, Egr1, Esr1, Fos, Foxa1, Gata3, Hnf4a, Mitf, Sox2, Stat1, Tfap2c, Znf263 [PAZAR, DoRothEA confidence D]; Prdm14 [HOCOMOCO, PAZAR, ReMap, DoRothEA confidence B]; Znf24 [ReMap, DoRothEA confidence D]